MapMan bin: Vesicle trafficking > endocytic trafficking > ESCRT-mediated sorting > VPS4-VTA1 ESCRT-disassembly complex
Species: Carpinus fangiana
Database: MapMan bin assignment (PLAZA 5.0)
Identifier: 22.4.1.4
Parent bin: Vesicle trafficking > endocytic trafficking > ESCRT-mediated sorting
Child terms with annotated genes: Vesicle trafficking > endocytic trafficking > ESCRT-mediated sorting > VPS4-VTA1 ESCRT-disassembly complex > ATPase component VPS4/SKD1 (3); Vesicle trafficking > endocytic trafficking > ESCRT-mediated sorting > VPS4-VTA1 ESCRT-disassembly complex > regulatory component VTA1 (2)

Vesicle trafficking > endocytic trafficking > ESCRT-mediated sorting > VPS4-VTA1 ESCRT-disassembly complex > ATPase component VPS4/SKD1 (3):
Cfa009798, Cfa011254, Cfa010044

Vesicle trafficking > endocytic trafficking > ESCRT-mediated sorting > VPS4-VTA1 ESCRT-disassembly complex > regulatory component VTA1 (2):
- Cfa022458
- Cfa020276
